Lipoprotein biosynthesis (N-acyl transfer) in Actinotalea fermentans

Class: Protein modification. Proteins placed by automatic annotation (unreviewed entries).

Member: apolipoprotein N-acyltransferase (EC 2.3.1.269). Genes: lnt_1 (AFE02nite_06350, A0A511YUN0), lnt_2 (AFE02nite_20100, A0A511YYR1)
  N-terminal S-1,2-diacyl-sn-glyceryl-L-cysteinyl-[lipoprotein] + a glycerophospholipid = N-acyl-S-1,2-diacyl-sn-glyceryl-L-cysteinyl-[lipoprotein] + a 2-acyl-sn-glycero-3-phospholipid + H(+) [RHEA:48228]
